Organism: Ceratophyllum demersum
Source: MapMan bin assignment (PLAZA 5.0)

Genes assigned to this bin (1):
- CDE09G0927

MapMan bin: RNA processing > RNA modification > mRNA methylation > N6-methyladenosine demethylation > demethylase (ALKBH9)
Identifier: 16.5.8.3.1
Parent bin: RNA processing > RNA modification > mRNA methylation > N6-methyladenosine demethylation
